Heme O biosynthesis in Mesorhizobium erdmanii

Class: Porphyrin-containing compound metabolism. Proteins placed by automatic annotation (unreviewed entries).

Sub-pathway: heme O from protoheme
Step 1 of 1: heme o synthase (EC 2.5.1.141). Genes: ctaB (EB233_25065, A0A6M7UMT4)
  heme b + (2E,6E)-farnesyl diphosphate + H2O = Fe(II)-heme o + diphosphate [RHEA:28070]
